A KEGG organism pathway
Organism: Brevibacterium luteolum (Prokaryotes > Bacteria > Actinomycetota > Brevibacterium)
Derived from the reference map by orthology, which does not show that the pathway is active here.

[Reaction sequence 1]
1. L-Serine <=> O-Acetyl-L-serine. L-Serine + Acetyl-CoA <=> O-Acetyl-L-serine + CoA (R00586, EC 2.3.1.30). Catalysed by serine O-acetyltransferase: cysE (EW640_00345).
2. O-Acetyl-L-serine + Hydrogen sulfide => L-Cysteine. O-Acetyl-L-serine + Hydrogen sulfide <=> L-Cysteine + Acetate (R00897, EC 2.5.1.47). Catalysed by cysteine synthase: cysK (EW640_00340).

[Reaction sequence 2 (genes listed for only part of it)]
1. L-Aspartate => 4-Phospho-L-aspartate. ATP + L-Aspartate <=> ADP + 4-Phospho-L-aspartate (R00480, EC 2.7.2.4). Catalysed by aspartate kinase: EW640_13340.
2. 4-Phospho-L-aspartate => L-Aspartate 4-semialdehyde. L-Aspartate 4-semialdehyde + Orthophosphate + NADP+ <=> 4-Phospho-L-aspartate + NADPH + H+ (R02291, EC 1.2.1.11). Catalysed by aspartate-semialdehyde dehydrogenase: EW640_13345.
3. L-Aspartate 4-semialdehyde <=> L-Homoserine. L-Homoserine + NAD+ <=> L-Aspartate 4-semialdehyde + NADH + H+ (R01773, EC 1.1.1.3). Catalysed by homoserine dehydrogenase: EW640_04790. Alternatively: L-Homoserine + NADP+ <=> L-Aspartate 4-semialdehyde + NADPH + H+ (R01775, EC 1.1.1.3). Catalysed by homoserine dehydrogenase: EW640_04790.
4. L-Homoserine <=> O-Succinyl-L-homoserine. Succinyl-CoA + L-Homoserine <=> CoA + O-Succinyl-L-homoserine (R01777, EC 2.3.1.46). Catalysed by homoserine O-acetyltransferase/O-succinyltransferase: EW640_03310.
5. O-Succinyl-L-homoserine => L-Cystathionine. Reaction R03260. No gene is listed for this step.
6. From the product of step 3: L-Homoserine => O-Phospho-L-homoserine. ATP + L-Homoserine <=> ADP + O-Phospho-L-homoserine (R01771, EC 2.7.1.39). Catalysed by homoserine kinase: thrB (EW640_04780).
7. O-Phospho-L-homoserine => L-Cystathionine. Reaction R13363. No gene is listed for this step.
8. L-Cystathionine => L-Homocysteine. L-Cystathionine + H2O <=> L-Homocysteine + Ammonia + Pyruvate (R01286, EC 4.4.1.13). Catalysed by cysteine-S-conjugate beta-lyase: EW640_14510.
9. L-Homocysteine => L-Methionine. 5-Methyltetrahydropteroyltri-L-glutamate + L-Homocysteine <=> Tetrahydropteroyltri-L-glutamate + L-Methionine (R04405, EC 2.1.1.14). Catalysed by 5-methyltetrahydropteroyltriglutamate--homocysteine methyltransferase: EW640_08765, metE (EW640_10745).

[Reaction sequence 3 (genes listed for only part of it)]
1. L-Methionine => S-Adenosyl-L-methionine. Orthophosphate + Diphosphate + S-Adenosyl-L-methionine <=> ATP + L-Methionine + H2O (R00177, EC 2.5.1.6). Catalysed by S-adenosylmethionine synthetase: EW640_02740.
2. S-Adenosyl-L-methionine => S-Adenosyl-L-homocysteine. Reaction R04858. No gene is listed for this step.
3. S-Adenosyl-L-homocysteine => L-Homocysteine. S-Adenosyl-L-homocysteine + H2O <=> Adenosine + L-Homocysteine (R00192, EC 3.13.2.1). Catalysed by adenosylhomocysteinase: EW640_05860.
4. L-Serine + L-Homocysteine => L-Cystathionine. Reaction R01290. No gene is listed for this step.

[Further reactions]
  5'-Methylthioadenosine => S-Methyl-5-thio-D-ribose 1-phosphate. 5'-Methylthioadenosine + Orthophosphate <=> Adenine + S-Methyl-5-thio-D-ribose 1-phosphate (R01402, EC 2.4.2.28). Catalysed by purine-nucleoside/S-methyl-5'-thioadenosine phosphorylase / adenosine deaminase: pgeF (EW640_01985).
  L-Methionine => Methanethiol. L-Methionine + H2O <=> Methanethiol + Ammonia + 2-Oxobutanoate (R00654, EC 4.4.1.11). Catalysed by methionine-gamma-lyase: EW640_08645.
  Methanethiol => L-Methionine. O-Acetyl-L-homoserine + Methanethiol <=> L-Methionine + Acetate (R00651, EC 2.5.1.49). Catalysed by O-acetylhomoserine (thiol)-lyase: EW640_03305.
  L-Homoserine => O-Acetyl-L-homoserine. Acetyl-CoA + L-Homoserine <=> CoA + O-Acetyl-L-homoserine (R01776, EC 2.3.1.31). Catalysed by homoserine O-acetyltransferase/O-succinyltransferase: EW640_03310.
  O-Acetyl-L-homoserine => L-Homocysteine. O-Acetyl-L-homoserine + Hydrogen sulfide <=> L-Homocysteine + Acetate (R01287, EC 2.5.1.49). Catalysed by O-acetylhomoserine (thiol)-lyase: EW640_03305.
  O-Acetyl-L-homoserine => L-Homocysteine. O-Acetyl-L-homoserine + Thiosulfate + Thioredoxin + H+ <=> L-Homocysteine + Sulfite + Thioredoxin disulfide + Acetate (R02026). Catalysed by O-acetylhomoserine (thiol)-lyase: EW640_03305.
  2-Oxobutanoate <=> (S)-2-Aminobutanoate. (S)-2-Aminobutanoate + 2-Oxoglutarate <=> 2-Oxobutanoate + L-Glutamate (R10991, EC 2.6.1.42). Catalysed by branched-chain amino acid aminotransferase: EW640_00450.
  L-Cysteine <=> Pyruvate. L-Cysteine + H2O <=> Hydrogen sulfide + Pyruvate + Ammonia (R00782, EC 4.4.1.13). Catalysed by cysteine-S-conjugate beta-lyase: EW640_14510.
  Mercaptopyruvate => Pyruvate. Mercaptopyruvate + Thioredoxin <=> Hydrogen sulfide + Pyruvate + Thioredoxin disulfide (R03105, EC 2.8.1.2). Catalysed by thiosulfate/3-mercaptopyruvate sulfurtransferase: EW640_05335, EW640_06850.
  L-Cystine => Thiocysteine. L-Cystine + H2O <=> Pyruvate + Ammonia + Thiocysteine (R02408, EC 4.4.1.13). Catalysed by cysteine-S-conjugate beta-lyase: EW640_14510.
  L-Serine => Dehydroalanine. L-Serine <=> Dehydroalanine + H2O (R00590, EC 4.3.1.17). Catalysed by L-serine dehydratase: EW640_12265.
  O-Phospho-L-serine <=> 3-Phosphonooxypyruvate. O-Phospho-L-serine + 2-Oxoglutarate <=> 3-Phosphonooxypyruvate + L-Glutamate (R04173, EC 2.6.1.52). Catalysed by phosphoserine aminotransferase: EW640_07725.
  3-Phosphonooxypyruvate <=> 3-Phospho-D-glycerate. 3-Phospho-D-glycerate + NAD+ <=> 3-Phosphonooxypyruvate + NADH + H+ (R01513, EC 1.1.1.95). Catalysed by D-3-phosphoglycerate dehydrogenase / 2-oxoglutarate reductase: EW640_00435.
  O-Phospho-L-serine => L-Cysteine. O-Phospho-L-serine + Hydrogen sulfide <=> L-Cysteine + Orthophosphate (R07274, EC 2.5.1.47). Catalysed by cysteine synthase: cysK.
  1-Aminocyclopropane-1-carboxylate => 2-Oxobutanoate. 1-Aminocyclopropane-1-carboxylate + H2O <=> 2-Oxobutanoate + Ammonia (R00997, EC 3.5.99.7). Catalysed by 1-aminocyclopropane-1-carboxylate deaminase: EW640_10975.
  (2R)-3-Sulfolactate <=> 3-Sulfopyruvate. (2R)-3-Sulfolactate + NAD+ <=> 3-Sulfopyruvate + NADH + H+ (R07136, EC 1.1.1.37). Catalysed by malate dehydrogenase: EW640_02210.

[Compounds on the reference map, across all species]
S-Adenosyl-L-methionine; S-Adenosyl-L-homocysteine; Pyruvate; L-Alanine; L-Aspartate; Glutathione; Sulfate; L-Serine; L-Methionine; Sulfite; L-Cysteine; 2-Oxobutanoate; L-Homocysteine; 5'-Methylthioadenosine; 3-Phospho-D-glycerate; L-Homoserine; Hydrogen sulfide; Methanethiol; L-Aspartate 4-semialdehyde; L-Cystine; L-Cysteate; 3-Sulfino-L-alanine; D-Cysteine; Mercaptopyruvate; O-Acetyl-L-serine; O-Phospho-L-serine; O-Acetyl-L-homoserine; O-Succinyl-L-homoserine; S-Adenosylmethioninamine; 4-Methylthio-2-oxobutanoic acid; 1-Aminocyclopropane-1-carboxylate; L-Homocystine; Thiocysteine; Dehydroalanine; L-Cystathionine; (S)-2-Aminobutanoate; L-Methionine S-oxide; 4-Phospho-L-aspartate; 5-Methylthio-D-ribose; N-Formylmethionine; 3-Phosphonooxypyruvate; S-Inosyl-L-homocysteine; S-Ribosyl-L-homocysteine; S-Methyl-5-thio-D-ribose 1-phosphate; S-Methyl-5-thio-D-ribulose 1-phosphate; Nicotianamine; Aminoacyl-L-methionine; S-Glutathionyl-L-cysteine; 3-Sulfinylpyruvate; 3-Sulfopyruvate; 3-Mercaptolactate; S-Sulfo-L-cysteine; Ethylene; 3-(Methylthio)propanoate; Sulfur dioxide; 1-Deoxy-D-xylulose 5-phosphate; HSO3-; (S)-3-Sulfolactate; (2R)-3-Sulfolactate; 1,2-Dihydroxy-5-(methylthio)pent-1-en-3-one; 2,3-Diketo-5-methylthiopentyl-1-phosphate; 2-Hydroxy-3-keto-5-methylthiopentenyl-1-phosphate; N-Acyl-L-homoserine lactone; 5'-S-Methyl-5'-thioinosine; gamma-L-Glutamyl-L-2-aminobutyrate; Ophthalmate; S-Methyl-1-thio-D-xylulose 5-phosphate

Name of this pathway: Cysteine and methionine metabolism - Brevibacterium luteolum
KEGG pathway blut00270
Class: Metabolism > Amino acid metabolism

Cysteine and methionine are sulfur-containing amino acids. Cysteine is synthesized from serine through different pathways in different organism groups. In bacteria and plants, cysteine is converted from serine (via acetylserine) by transfer of hydrogen sulfide. In animals, methionine-derived homocysteine is used as sulfur source and its condensation product with serine (cystathionine) is converted to cysteine. Cysteine is metabolized to pyruvate in multiple routes. Methionine is an essential amino acid, which animals cannot synthesize. In bacteria and plants, methionine is synthesized from aspartate. S-Adenosylmethionine (SAM), synthesized from methionine and ATP, is a methyl group donor in many important transfer reactions including DNA methylation for regulation of gene expression. SAM may also be used to regenerate methionine in the methionine salvage pathway.

[Modules complete in this genome]
  Cysteine biosynthesis, serine => cysteine (M00021)

[Related pathways]
  Glycolysis / Gluconeogenesis; Alanine, aspartate and glutamate metabolism; Glycine, serine and threonine metabolism; Valine, leucine and isoleucine biosynthesis; Taurine and hypotaurine metabolism; Glutathione metabolism; Pyruvate metabolism; Propanoate metabolism; Pantothenate and CoA biosynthesis; Terpenoid backbone biosynthesis; Sulfur metabolism
